Nicotinate and nicotinamide metabolism - Ylistrum balloti (Ballot's saucer scallop)
KEGG pathway yba00760
Organism: Ylistrum balloti (Ballot's saucer scallop) (Eukaryotes > Animals > other Protostomes > Mollusks)
Genes are placed on KEGG's reference pathway by orthology. The organism may not use every step.
Only part of this genome's gene assignments is listed here.
Class: Metabolism > Metabolism of cofactors and vitamins

Reactions
  Quinolinate => Nicotinate D-ribonucleotide. Nicotinate D-ribonucleotide + Diphosphate + CO2 <=> Quinolinate + 5-Phospho-alpha-D-ribose 1-diphosphate (R03348, EC 2.4.2.19). Catalysed by nicotinate-nucleotide pyrophosphorylase (carboxylating): 132548042.
  Nicotinate D-ribonucleotide <=> Deamino-NAD+. ATP + Nicotinate D-ribonucleotide <=> Diphosphate + Deamino-NAD+ (R03005, EC 2.7.7.1, 2.7.7.18). Catalysed by nicotinamide mononucleotide adenylyltransferase: 132556507.
  Nicotinate D-ribonucleotide => Nicotinate D-ribonucleoside. Nicotinate D-ribonucleotide + H2O <=> Nicotinate D-ribonucleoside + Orthophosphate (R03346, EC 3.1.3.5). Catalysed by 5'/3'-nucleotidase: 132563922.
  Nicotinate D-ribonucleoside <=> Nicotinate. Nicotinate D-ribonucleoside + Orthophosphate <=> Nicotinate + alpha-D-Ribose 1-phosphate + H+ (R02295, EC 2.4.2.1). Catalysed by purine-nucleoside phosphorylase: 132561619.
  Nicotinate D-ribonucleoside => Nicotinate D-ribonucleotide. Nicotinate D-ribonucleotide + ADP <=> Nicotinate D-ribonucleoside + ATP (R03347, EC 2.7.1.173). Catalysed by nicotinamide/nicotinate riboside kinase: 132544487.
  Deamino-NAD+ => Nicotinate D-ribonucleotide. Deamino-NAD+ + H2O <=> AMP + Nicotinate D-ribonucleotide (R03004, EC 3.6.1.22). Catalysed by NAD+ diphosphatase: 132549010.
  NAD+ => Nicotinamide. NAD+ + H2O <=> Nicotinamide + ADP-ribose (R00102, EC 3.2.2.6). Catalysed by ADP-ribosyl cyclase 1: 132549555, 132558115.
  NAD+ => Nicotinamide D-ribonucleotide. NAD+ + H2O <=> AMP + Nicotinamide D-ribonucleotide (R00103, EC 3.6.1.22). Catalysed by NAD+ diphosphatase: 132549010.
  Nicotinamide D-ribonucleotide <=> NAD+. ATP + Nicotinamide D-ribonucleotide <=> Diphosphate + NAD+ (R00137, EC 2.7.7.1, 2.7.7.18). Catalysed by nicotinamide mononucleotide adenylyltransferase: 132556507.
  NADP+ => Nicotinamide. NADP+ + Nicotinate <=> Nicotinamide + Nicotinic acid adenine dinucleotide phosphate (R00119, EC 2.4.99.20). Catalysed by ADP-ribosyl cyclase 1: 132549555, 132558115.
  NAD+ => Nicotinamide. NAD+ + Histone N6-acetyl-L-lysine + H2O <=> Nicotinamide + Histone-L-lysine + O-Acetyl-ADP-ribose + H+ (R10633, EC 2.3.1.286). Catalysed by NAD-dependent protein deacetylase sirtuin 5: 132563694; NAD-dependent protein deacetylase sirtuin 7: 132544402.
  NAD+ => Nicotinamide. NAD+ + Protein N6-acetyl-L-lysine + H2O <=> Nicotinamide + Protein lysine + O-Acetyl-ADP-ribose + H+ (R10634, EC 2.3.1.286). Catalysed by NAD-dependent protein deacetylase sirtuin 5: 132563694; NAD-dependent protein deacetylase sirtuin 7: 132544402.
  NAD+ <=> NADP+. NADPH + NAD+ + H+ <=> NADP+ + NADH + H+ (R13176, EC 7.1.1.1). Catalysed by proton-translocating NAD(P)+ transhydrogenase: 132553615.
  Nicotinamide D-ribonucleotide <=> Nicotinamide. Nicotinamide D-ribonucleotide + Diphosphate <=> Nicotinamide + 5-Phospho-alpha-D-ribose 1-diphosphate (R01271, EC 2.4.2.12). Catalysed by nicotinamide phosphoribosyltransferase: 132546536.
  Nicotinamide D-ribonucleotide => Nicotinamide-beta-riboside. Nicotinamide D-ribonucleotide + H2O <=> Nicotinamide-beta-riboside + Orthophosphate (R02323, EC 3.1.3.5). Catalysed by 5'/3'-nucleotidase: 132563922.
  Nicotinamide-beta-riboside <=> Nicotinamide. Nicotinamide-beta-riboside + Orthophosphate <=> Nicotinamide + alpha-D-Ribose 1-phosphate (R02294, EC 2.4.2.1). Catalysed by purine-nucleoside phosphorylase: 132561619.
  Nicotinamide-beta-riboside => Nicotinamide D-ribonucleotide. ATP + Nicotinamide-beta-riboside <=> ADP + Nicotinamide D-ribonucleotide (R02324, EC 2.7.1.22). Catalysed by nicotinamide/nicotinate riboside kinase: 132544487.

Modules complete in this genome
  NAD biosynthesis, tryptophan => quinolinate => NAD (M00912)
